MapMan bin: Amino acid metabolism > biosynthesis > aspartate family > aspartate-derived amino acids > isoleucine > acetolactate synthase complex > catalytic subunit
Species: Zoysia japonica ssp. nagirizaki
Database: MapMan bin assignment (PLAZA 5.0)
Identifier: 4.1.2.2.8.3.1
Parent bin: Amino acid metabolism > biosynthesis > aspartate family > aspartate-derived amino acids > isoleucine > acetolactate synthase complex

Genes assigned to this bin (2):
- Zjn_sc00017.1.g04940.1.am.mk
- Zjn_sc00020.1.g02770.1.am.mk
